Organism: Carpinus fangiana
Source: MapMan bin assignment (PLAZA 5.0)

Calcium cation-transporting (6):
Cfa011424, Cfa013761, Cfa017460, Cfa025129, Cfa026999, Cfa027300

Calcium cation-transporting (16):
Cfa008421, Cfa004125, Cfa006433, Cfa016788, Cfa008420, Cfa010836, Cfa002134, Cfa008418, Cfa006437, Cfa006432, Cfa008424, Cfa006205, Cfa013468, Cfa008425, Cfa006435, Cfa013786

MapMan bin: Solute transport > primary active transport > P-type ATPase superfamily > P2 family
Identifier: 24.1.2.2
Parent bin: Solute transport > primary active transport > P-type ATPase superfamily
Child terms with annotated genes: Solute transport > primary active transport > P-type ATPase superfamily > P2 family > P2A-type calcium cation-transporting ATPase (ECA) (6); Solute transport > primary active transport > P-type ATPase superfamily > P2 family > P2B-type calcium cation-transporting ATPase (ACA) (16)
